Vitamins and Cofactor Biosynthesis in Chlorobium luteolum DSM 273
Subsystem of EMBL GEMs Chlorobium luteolum DSM 273, a genome-scale metabolic model of Chlorobium luteolum DSM 273. It holds 5 reactions and 3 genes.
The model file names no subsystems; reactions are grouped by the subsystem or pathway that their identifiers have in BiGG, VMH, KEGG or MetaCyc, so a group may be only a fragment of its pathway.

1. Oxygen Independent coproporphyrinogen-III oxidase
   2 S-Adenosyl-L-methionine + Coproporphyrinogen III + 2 NADPH + 2 Ferredoxin (oxidized form 4:2) -> 2 CO2 + 2 5'-Deoxyadenosine + 2 H+ + 2 L-Methionine + 2 NADP+ + Protoporphyrinogen IX + 2 Ferredoxin (reduced form 4:2)  (cytosol)
   Genes: WP_011356985.1

2. Hydroxymethylpyrimidine kinase (CTP)
   4-Amino-5-hydroxymethyl-2-methylpyrimidine + CTP -> 4-Amino-2-methyl-5-phosphomethylpyrimidine + CDP + H+  (cytosol)
   Genes: WP_011357693.1

3. Hydroxymethylpyrimidine kinase (UTP)
   4-Amino-5-hydroxymethyl-2-methylpyrimidine + UTP -> 4-Amino-2-methyl-5-phosphomethylpyrimidine + H+ + UDP  (cytosol)
   Genes: WP_011357693.1

4. Hydroxymethylpyrimidine kinase (GTP)
   4-Amino-5-hydroxymethyl-2-methylpyrimidine + GTP -> 4-Amino-2-methyl-5-phosphomethylpyrimidine + GDP + H+  (cytosol)
   Genes: WP_011357693.1

5. Phosphopantothenate-cysteine ligase, EC 6.3.2.5
   D-4'-Phosphopantothenate + CTP + L-Cysteine -> N-((R)-4-Phosphopantothenoyl)-L-cysteine + CDP + H+ + Phosphate  (cytosol)
   Genes: WP_011358623.1